# Salivary secretion - Bubalus kerabau (carabao)
KEGG pathway bke04970
Organism: Bubalus kerabau (carabao) (Eukaryotes > Animals > Mammals > Artiodactyla)
Genes are placed on KEGG's reference pathway by orthology. The organism may not use every step.
Only part of this genome's gene assignments is listed here.
Class: Organismal Systems > Digestive system

Interactions and regulation (reference wiring, genes placed by orthology):
- Key: -> activation, -| inhibition, => induced expression, =| repressed expression, --- binding, -+- dissociation, ..> indirect effect, -/- lost interaction, ... state change.
- L-Noradrenaline -> ADRB1/ADRB2; ADRA1A/ADRA1B/ADRA1D
- ADRA1A/ADRA1B/ADRA1D -> 129650163 [GNAQ]
- 129650163 [GNAQ] -> PLCB2 group (PLCB2, PLCB1, PLCB4, PLCB3)
- PLCB2 group -> Diacylglycerol; D-myo-Inositol 1,4,5-trisphosphate
- Diacylglycerol -> PRKCA/PRKCB/PRKCG
- D-myo-Inositol 1,4,5-trisphosphate -> ITPR1/ITPR2
- ADCY1 group (ADCY1, ADCY2, ADCY3, ADCY4, ADCY5, ADCY6, ADCY7, ADCY8, ADCY9) -> 3',5'-Cyclic AMP
- 3',5'-Cyclic AMP -> PRKACA/PRKACB
- PRKACA/PRKACB ..> VAMP2
- Acetylcholine -> CHRM3
- CHRM3 -> 129650163 [GNAQ]
- Calcium cation -> CALML4 group (CALML4, CALM1, CALM2, CALM3, CALML6, 129624944 [CALM], 129655388 [CALM], 129659033 [CALM])
- Calcium cation ..> KCNN4; AQP5
- CALML4 group -> NOS1
- NOS1 -> Nitric oxide
- Nitric oxide -> GUCY1A2/GUCY1A1/GUCY1B1
- GUCY1A2/GUCY1A1/GUCY1B1 -> 3',5'-Cyclic GMP
- 3',5'-Cyclic GMP -> PRKG1/PRKG2
- PRKG1/PRKG2 -> CD38/BST1
- CD38/BST1 -> Cyclic ADP-ribose
- Cyclic ADP-ribose -> RYR3
- AQP5 ... AQP5

Genes:
- CD38 (129658128): ADP-ribosyl cyclase 1 [K01242; EC 3.2.2.6, 2.4.99.20]
- FXYD2 (129628748): sodium/potassium-transporting ATPase subunit gamma (FXYD domain-containing ion transport regulator 2) [K01538]
- ATP1B4 (129638563): sodium/potassium-transporting ATPase subunit beta [K01540]
- ATP1B3 (129644099): sodium/potassium-transporting ATPase subunit beta [K01540]
- ATP1B2 (129651323): sodium/potassium-transporting ATPase subunit beta [K01540]
- ATP1B1 (129652991): sodium/potassium-transporting ATPase subunit beta [K01540]
- CALML4 (129620953): calmodulin [K02183]
- CALM1 (129621912): calmodulin [K02183]
- CALM2 (129623033): calmodulin [K02183]
- 129624944: calmodulin [K02183]
- CALM3 (129630915): calmodulin [K02183]
- CALML6 (129654293): calmodulin [K02183]
- 129655388: calmodulin [K02183]
- 129659033: calmodulin [K02183]
- PRKCA (129648527): classical protein kinase C alpha type [K02677; EC 2.7.11.13]
- CHRM3 (129658142): muscarinic acetylcholine receptor M3 [K04131]
- ADRA1A (129651660): adrenergic receptor alpha-1A [K04135]
- ADRA1B (129637307): adrenergic receptor alpha-1B [K04136]
- ADRA1D (129625656): adrenergic receptor alpha-1D [K04137]
- ADRB1 (129636890): adrenergic receptor beta-1 [K04141]
- ADRB2 (129635180): adrenergic receptor beta-2 [K04142]
- PRKACA (129624783): protein kinase A [K04345; EC 2.7.11.11]
- PRKACB (129655220): protein kinase A [K04345; EC 2.7.11.11]
- 129650163: guanine nucleotide-binding protein G(q) subunit alpha [K04634]
- KCNN4 (129630926): potassium intermediate/small conductance calcium-activated channel subfamily N member 4 [K04945]
- ITPR1 (129634755): inositol 1,4,5-triphosphate receptor type 1 [K04958]
- ITPR2 (129646366): inositol 1,4,5-triphosphate receptor type 2 [K04959]
- RYR3 (129622085): ryanodine receptor 3 [K04963]
- TRPV6 (129659609): transient receptor potential cation channel subfamily V member 6 [K04975]
- SLC9A1 (129646979): solute carrier family 9 (sodium/hydrogen exchanger), member 1 [K05742]
- ATP2B2 (129634753): P-type Ca2+ transporter type 2B [K05850; EC 7.2.2.10]
- ATP2B3 (129638539): P-type Ca2+ transporter type 2B [K05850; EC 7.2.2.10]
- ATP2B4 (129652751): P-type Ca2+ transporter type 2B [K05850; EC 7.2.2.10]
- ATP2B1 (129655427): P-type Ca2+ transporter type 2B [K05850; EC 7.2.2.10]
- PLCB2 (129621219): phosphatidylinositol phospholipase C, beta [K05858; EC 3.1.4.11]
- PLCB1 (129625261): phosphatidylinositol phospholipase C, beta [K05858; EC 3.1.4.11]
- PLCB4 (129625265): phosphatidylinositol phospholipase C, beta [K05858; EC 3.1.4.11]
- PLCB3 (129652380): phosphatidylinositol phospholipase C, beta [K05858; EC 3.1.4.11]
- PRKG1 (129637128): cGMP-dependent protein kinase 1 [K07376; EC 2.7.11.12]
- ADCY1 (129659379): adenylate cyclase 1 [K08041; EC 4.6.1.1]
- ADCY2 (129633165): adenylate cyclase 2 [K08042; EC 4.6.1.1]
- ADCY3 (129623391): adenylate cyclase 3 [K08043; EC 4.6.1.1]
- ADCY4 (129621022): adenylate cyclase 4 [K08044; EC 4.6.1.1]
- ADCY5 (129643624): adenylate cyclase 5 [K08045; EC 4.6.1.1]
- ADCY6 (129653060): adenylate cyclase 6 [K08046; EC 4.6.1.1]
- ADCY7 (129632329): adenylate cyclase 7 [K08047; EC 4.6.1.1]
- ADCY8 (129626579): adenylate cyclase 8 [K08048; EC 4.6.1.1]
- ADCY9 (129638001): adenylate cyclase 9 [K08049; EC 4.6.1.1]
- AQP5 (129641706): aquaporin-5 [K09867]
- SLC12A2 (129628882): solute carrier family 12 (sodium/potassium/chloride transporter), member 2 [K10951]
- GUCY1A2 (129628355): guanylate cyclase soluble subunit alpha [K12318; EC 4.6.1.2]
- GUCY1A1 (129629529): guanylate cyclase soluble subunit alpha [K12318; EC 4.6.1.2]
- GUCY1B1 (129629885): guanylate cyclase soluble subunit beta [K12319; EC 4.6.1.2]
- LPO (129649742): lactoperoxidase [K12550; EC 1.11.1.7]
- NOS1 (129629829): nitric-oxide synthase, brain [K13240; EC 1.14.13.39]
- VAMP2 (129649312): vesicle-associated membrane protein 2 [K13504]
- SLC4A2 (129659664): solute carrier family 4 (anion exchanger), member 2 [K13855]
- 129625591: cystatin-C [K13899]
- BST1 (129657322): ADP-ribosyl cyclase 2 [K18152; EC 3.2.2.6, 2.4.99.20]
- PRKG2 (129658040): cGMP-dependent protein kinase 2 [K19477; EC 2.7.11.12]
- PRKCB (129637479): classical protein kinase C beta type [K19662; EC 2.7.11.13]
- PRKCG (129630740): classical protein kinase C gamma type [K19663; EC 2.7.11.13]
